MapMan bin: Protein homeostasis > protein quality control > Hsp90 chaperone system > Hsp90-co-chaperone (SGT1)
Species: Helianthus annuus
Database: MapMan bin assignment (PLAZA 5.0)
Identifier: 19.1.6.3
Parent bin: Protein homeostasis > protein quality control > Hsp90 chaperone system

Genes assigned to this bin (2):
- HanXRQChr13g0392421
- HanXRQChr14g0462581
